Pathway: Glycerophospholipid metabolism - Novosphingobium decolorationis
KEGG pathway ndr00564
Organism: Novosphingobium decolorationis (Prokaryotes > Bacteria > Alphaproteobacteria > Novosphingobium)
The steps and any description are KEGG's general ones. This genome's genes are matched to them by orthology.
Only part of this genome's gene assignments is listed here.
Class: Metabolism > Lipid metabolism

Phosphatidylethanolamine (PE) biosynthesis, PA => PS => PE (module M00093, complete in this genome)
(1) Phosphatidate => CDP-diacylglycerol. CTP + Phosphatidate <=> Diphosphate + CDP-diacylglycerol (R01799, EC 2.7.7.41). Catalysed by phosphatidate cytidylyltransferase: HT578_00020.
(2) CDP-diacylglycerol => Phosphatidylserine. CDP-diacylglycerol + L-Serine <=> CMP + Phosphatidylserine (R01800, EC 2.7.8.8). Catalysed by CDP-diacylglycerol---serine O-phosphatidyltransferase: pssA (HT578_21365).
(3) Phosphatidylserine => Phosphatidylethanolamine. Phosphatidylserine <=> Phosphatidylethanolamine + CO2 (R02055, EC 4.1.1.65). Catalysed by phosphatidylserine decarboxylase: HT578_21360.

Further reactions
- sn-Glycero-3-phosphocholine => sn-Glycerol 3-phosphate + Choline. sn-Glycero-3-phosphocholine + H2O <=> Choline + sn-Glycerol 3-phosphate (R01030, EC 3.1.4.46). Catalysed by glycerophosphoryl diester phosphodiesterase: HT578_06380, HT578_14000, HT578_15345, HT578_15355.
- sn-Glycerol 3-phosphate <=> Glycerone phosphate. sn-Glycerol 3-phosphate + NAD+ <=> Glycerone phosphate + NADH + H+ (R00842, EC 1.1.1.94). Catalysed by glycerol-3-phosphate dehydrogenase (NAD(P)+): HT578_18280.
- 1-Acyl-sn-glycerol 3-phosphate => Phosphatidate. Phosphatidate + CoA <=> 1-Acyl-sn-glycerol 3-phosphate + Acyl-CoA (R02241, EC 2.3.1.51). Catalysed by 1-acyl-sn-glycerol-3-phosphate acyltransferase: HT578_11145.
- sn-Glycerol 3-phosphate <=> Glycerone phosphate. sn-Glycerol 3-phosphate + NADP+ <=> Glycerone phosphate + NADPH + H+ (R00844, EC 1.1.1.94). Catalysed by glycerol-3-phosphate dehydrogenase (NAD(P)+): HT578_18280.
- sn-Glycerol 3-phosphate => 1-Acyl-sn-glycerol 3-phosphate. Acyl phosphate + sn-Glycerol 3-phosphate <=> 1-Acyl-sn-glycerol 3-phosphate + Orthophosphate (R12241, EC 2.3.1.275). Catalysed by acyl phosphate:glycerol-3-phosphate acyltransferase: plsY (HT578_04405).
- sn-Glycero-3-phosphoethanolamine => Ethanolamine + sn-Glycerol 3-phosphate. sn-Glycero-3-phosphoethanolamine + H2O <=> Ethanolamine + sn-Glycerol 3-phosphate (R01470, EC 3.1.4.46). Catalysed by glycerophosphoryl diester phosphodiesterase: HT578_06380, HT578_14000, HT578_15345, HT578_15355.
- CDP-diacylglycerol => Phosphatidylglycerophosphate. CDP-diacylglycerol + sn-Glycerol 3-phosphate <=> CMP + Phosphatidylglycerophosphate (R01801, EC 2.7.8.5). Catalysed by CDP-diacylglycerol---glycerol-3-phosphate 3-phosphatidyltransferase: pgsA (HT578_00170).

Other genes on the map
- HT578_06200: alpha/beta hydrolase [K01048; EC 3.1.1.5]

Modules complete in this genome
- Phosphatidylethanolamine (PE) biosynthesis, PA => PS => PE (M00093)
